Pathway: Arginine biosynthesis - Legionella clemsonensis
KEGG pathway lcd00220
Organism: Legionella clemsonensis (Prokaryotes > Bacteria > other Gammaproteobacteria > Legionella)
Derived from the reference map by orthology, which does not show that the pathway is active here.
Class: Metabolism > Amino acid metabolism

Reactions:
* N-Acetyl-L-glutamate 5-semialdehyde => N-Acetylornithine. N-Acetylornithine + 2-Oxoglutarate <=> N-Acetyl-L-glutamate 5-semialdehyde + L-Glutamate (R02283, EC 2.6.1.11). Catalysed by acetylornithine/N-succinyldiaminopimelate aminotransferase: argD (clem_00565).
* N-Acetyl-L-citrulline => L-Citrulline. N-Acetyl-L-citrulline + H2O <=> Acetate + L-Citrulline (R09107, EC 3.5.1.16). Catalysed by acetylornithine deacetylase: argE (clem_00955).
* Ammonia => L-Glutamine. ATP + L-Glutamate + Ammonia <=> ADP + Orthophosphate + L-Glutamine (R00253, EC 6.3.1.2). Catalysed by glutamine synthetase: glnA (clem_06150), puuA (clem_10180).
* L-Glutamine => Carbamoyl phosphate. 2 ATP + L-Glutamine + HCO3- + H2O <=> 2 ADP + Orthophosphate + L-Glutamate + Carbamoyl phosphate (R00575, EC 6.3.5.5). Catalysed by carbamoyl-phosphate synthase large subunit: carB (clem_10645); carbamoyl-phosphate synthase small subunit: carA (clem_11655).
* N-Acetylornithine => L-Ornithine. N-Acetylornithine + H2O <=> Acetate + L-Ornithine (R00669, EC 3.5.1.16). Catalysed by acetylornithine deacetylase: argE.
* L-Glutamate <=> Ammonia. L-Glutamate + NAD+ + H2O <=> 2-Oxoglutarate + Ammonia + NADH + H+ (R00243, EC 1.4.1.2). Catalysed by glutamate dehydrogenase: gdhB (clem_07115).
* L-Glutamine => Ammonia. L-Glutamine + H2O <=> L-Glutamate + Ammonia (R00256, EC 3.5.1.2, 6.3.5.5). Catalysed by glutaminase: glsA (clem_04755); carbamoyl-phosphate synthase large subunit: carB; carbamoyl-phosphate synthase small subunit: carA; phosphoribosylformylglycinamidine synthase subunit PurQ / glutaminase: purQ (clem_11545).
* 2-Oxoglutarate => L-Glutamate. L-Aspartate + 2-Oxoglutarate <=> Oxaloacetate + L-Glutamate (R00355, EC 2.6.1.1). Catalysed by aspartate aminotransferase: aspC (clem_03830), clem_14605.
